L-serine biosynthesis in Longimicrobium terrae

Class: Amino-acid biosynthesis. Proteins placed by automatic annotation (unreviewed entries).

Sub-pathway: L-serine from 3-phospho-D-glycerate
Step 1 of 3: phosphoglycerate dehydrogenase (EC 1.1.1.95); 2-oxoglutarate reductase (EC 1.1.1.399). Genes: HNQ61_003362 (A0A841H143)
  (2R)-3-phosphoglycerate + NAD(+) = 3-phosphooxypyruvate + NADH + H(+) [RHEA:12641]
  (R)-2-hydroxyglutarate + NAD(+) = 2-oxoglutarate + NADH + H(+) [RHEA:49612]
